NAD metabolism in Eggerthella lenta DSM 15644
Subsystem of AGORA2 Eggerthella lenta DSM 15644, a genome-scale metabolic model of Eggerthella lenta DSM 15644, version 2.01. It holds 13 reactions and 20 genes.

reaction | equation | compartment | EC | gene rule | PMID
NAD Kinase | ATP + NAD+ => ADP + H+ + NADP+ | cytosol | 2.7.1.23 | Eggerthella_lenta_DSM15644.CDS.2393_CDS or Eggerthella_lenta_DSM15644.CDS.2393 | -
NAD kinase (dTTP) | dTTP + NAD+ => dTDP + H+ + NADP+ | cytosol | 2.7.1.23 | Eggerthella_lenta_DSM15644.CDS.2393_CDS or Eggerthella_lenta_DSM15644.CDS.2393 | -
nicotinamide-nucleotide adenylyltransferase | ATP + H+ + NMN => NAD+ + Diphosphate | cytosol | 2.7.7.1, 2.7.7.18 | Eggerthella_lenta_DSM15644.CDS.493_CDS or Eggerthella_lenta_DSM15644.CDS.493 | -
NMN phosphatase | ADP + H+ + NMN => ATP + N-Ribosylnicotinamide | cytosol | 3.1.3.2 | Eggerthella_lenta_DSM15644.CDS.2431_CDS or Eggerthella_lenta_DSM15644.CDS.2431 | -
Purine-Nucleoside Phosphorylase | phosphate + N-Ribosylnicotinamide <=> H+ + Nicotinamide + alpha-D-Ribose 1-phosphate | cytosol | 2.4.2.-, 2.4.2.1 | Eggerthella_lenta_DSM15644.CDS.798 or Eggerthella_lenta_DSM15644.CDS.798_CDS | -
nicotinamidase | H2O + Nicotinamide => Nicotinate + Ammonium | cytosol | 3.5.1.19 | Eggerthella_lenta_DSM15644.CDS.1193_CDS or Eggerthella_lenta_DSM15644.CDS.2030 or Eggerthella_lenta_DSM15644.CDS.1193 or Eggerthella_lenta_DSM15644.CDS.2030_CDS | -
NAPRTase | H+ + Nicotinate + 5-Phospho-alpha-D-ribose 1-diphosphate => Nicotinate D-ribonucleotide + Diphosphate | cytosol | 2.4.2.11 | Eggerthella_lenta_DSM15644.CDS.2979_CDS or Eggerthella_lenta_DSM15644.CDS.2979 | -
Nicotinate-Nucleotide Adenylyltransferase | ATP + H+ + Nicotinate D-ribonucleotide => Deamino-NAD+ + Diphosphate | cytosol | 2.7.7.1, 2.7.7.18 | (Eggerthella_lenta_DSM15644.CDS.493_CDS or Eggerthella_lenta_DSM15644.CDS.493) or (Eggerthella_lenta_DSM15644.CDS.493_CDS or Eggerthella_lenta_DSM15644.CDS.493) | -
NAD synthase (nh3) | ATP + Deamino-NAD+ + Ammonium => AMP + H+ + NAD+ + Diphosphate | cytosol | 6.3.1.5, 6.3.5.1 | Eggerthella_lenta_DSM15644.CDS.3126 or Eggerthella_lenta_DSM15644.CDS.3126_CDS | -
Nicotinate-nucleotide dimethylbenzimidazole phosphoribosyltransferase | 5,6-Dimethylbenzimidazole + Nicotinate D-ribonucleotide => N1-(5-Phospho-alpha-D-ribosyl)-5,6-dimethylbenzimidazole + H+ + Nicotinate | cytosol | 2.4.2.21 | - | -
nucleotide phosphatase | H+ + Nicotinate + alpha-D-Ribose 1-phosphate <=> Nicotinate D-ribonucleoside + phosphate | cytosol | 2.4.2.1 | Eggerthella_lenta_DSM15644.CDS.798 or Eggerthella_lenta_DSM15644.CDS.798_CDS | -
Nicotinate D-Ribonucleotide Phosphohydrolase | H2O + Nicotinate D-ribonucleotide => Nicotinate D-ribonucleoside + phosphate | cytosol | 3.1.3.-, 3.1.3.5 | Eggerthella_lenta_DSM15644.CDS.2010_CDS or Eggerthella_lenta_DSM15644.CDS.2010 | -
Nicotinate-Nucleotide Diphosphorylase (Carboxylating) | 2 H+ + 5-Phospho-alpha-D-ribose 1-diphosphate + quinolinate(2-) => CO2 + Nicotinate D-ribonucleotide + Diphosphate | cytosol | 2.4.2.19 | Eggerthella_lenta_DSM15644.CDS.1406 or Eggerthella_lenta_DSM15644.CDS.1406_CDS | -